L-valine biosynthesis in Flavobacterium beibuense

Class: Amino-acid biosynthesis. Proteins placed by automatic annotation (unreviewed entries).

Sub-pathway: L-valine from pyruvate
Step 1 of 4: acetolactate synthase (EC 2.2.1.6). Genes: NU09_0465 (A0A444WG36), NU09_0464 (A0A444WG58)
  2 pyruvate + H(+) = (2S)-2-acetolactate + CO2 [RHEA:25249]
Step 3 of 4: dihydroxy-acid dehydratase (EC 4.2.1.9). Genes: ilvD (NU09_0463, A0A444WG83)
  (2R,3R)-2,3-dihydroxy-3-methylpentanoate = (S)-3-methyl-2-oxopentanoate + H2O [RHEA:27694]
  (2R)-2,3-dihydroxy-3-methylbutanoate = 3-methyl-2-oxobutanoate + H2O [RHEA:24809]
Step 4 of 4: branched-chain-amino-acid transaminase (EC 2.6.1.42). Genes: ilvE (NU09_0462, A0A444WG49)
  L-leucine + 2-oxoglutarate = 4-methyl-2-oxopentanoate + L-glutamate [RHEA:18321]
  L-valine + 2-oxoglutarate = 3-methyl-2-oxobutanoate + L-glutamate [RHEA:24813]
  L-isoleucine + 2-oxoglutarate = (S)-3-methyl-2-oxopentanoate + L-glutamate [RHEA:24801]
Step 4 of 4: branched-chain-amino-acid transaminase (EC 2.6.1.42). Genes: NU09_1836 (A0A444WA18)
  L-valine + 2-oxoglutarate = 3-methyl-2-oxobutanoate + L-glutamate [RHEA:24813]
  L-leucine + 2-oxoglutarate = 4-methyl-2-oxopentanoate + L-glutamate [RHEA:18321]
  L-isoleucine + 2-oxoglutarate = (S)-3-methyl-2-oxopentanoate + L-glutamate [RHEA:24801]

Not placed at a step:
Other members. Genes: NU09_0466 (A0A444WGC1)
